Organism: Glycine max

Inferred computationally, by protein orthology, from the curated rice pathway; names of forms and residue numbers follow that pathway's proteins.

Steps (the source gives no order):

Step 1: trans-zeatin+UDP-D-glucose->trans-zeatin-9-N-glucoside+UDP
trans-zeatin + UDP-Glc -> trans-zeatin-9-N-glucoside + UDP
Compartment: cytosol
Where:
  UDP-Glc = UDP-alpha-D-glucose(2-)
  trans-zeatin-9-N-glucoside = 9-(alpha-D-glucosyl)-trans-zeatin

Step 2: dihydrozeatin+UDP-D-glucose->dihydrozeatin-9-N-glucoside+UDP
dihydrozeatin + UDP-Glc -> dihydrozeatin-9-N-glucoside + UDP
Compartment: cytosol
Where:
  dihydrozeatin-9-N-glucoside = 9-(alpha-D-glucosyl)dihydrozeatin

Step 3: isopentenyladenine+UDP-D-glucose->isopentenyladenine-9-N-glucoside+UDP
isopentenyladenine + UDP-Glc -> isopentenyladenine-9-N-glucoside + UDP
Compartment: cytosol
Catalysed by: UDP glucosyltransferase, hexosyltransferase activity (EC 2.4.1)
Where:
  isopentenyladenine = N(6)-dimethylallyladenine
  isopentenyladenine-9-N-glucoside = 9-(alpha-D-glucosyl)-N(6)-isopentenyladenine
  UDP glucosyltransferase = any of Homologues of cytokinin-N-glucosyltransferase (LOC_OS07G13800.1), Homologues of cytokinin-N-glucosyltransferase 1 (LOC_OS03G60960.1), Homologues of UDP-glucoronosyl and UDP-glucosyl transferase domain containing protein (LOC_OS07G13770.1), Homologues of flavonol-3-O-glycoside-7-O-glucosyltransferase 1 (LOC_OS01G08090.1)
  Homologues of cytokinin-N-glucosyltransferase (LOC_OS07G13800.1) = any of GLYMA_11G225500, LOC100783133, LOC100786860
  Homologues of cytokinin-N-glucosyltransferase 1 (LOC_OS03G60960.1) = any of GLYMA_11G225500, GLYMA_12G058300, LOC100783133, LOC100786860
  Homologues of UDP-glucoronosyl and UDP-glucosyl transferase domain containing protein (LOC_OS07G13770.1) = any of LOC100783133, LOC100786860
  Homologues of flavonol-3-O-glycoside-7-O-glucosyltransferase 1 (LOC_OS01G08090.1) = any of LOC100796163, GLYMA_19G187700

Step 4: benzyladenine+UDP-D-glucose->benzyladenine-9-N-glucoside+UDP
benzyladenine + UDP-Glc -> benzyladenine-9-N-glucoside + UDP
Compartment: cytosol
Where:
  benzyladenine = N-benzyladenine
  benzyladenine-9-N-glucoside = N-benzyl-9-(alpha-D-glucosyl)adenine

Step 5: kinetin+UDP-D-glucose->kinetin-9-N-glucoside+UDP
kinetin + UDP-Glc -> kinetin-9-N-glucoside + UDP
Compartment: cytosol
Where:
  kinetin-9-N-glucoside = 9-(alpha-D-glucosyl)kinetin

Step 6: cis-zeatin+UDP-D-glucose->cis-zeatin-9-N-glucoside+UDP
cis-zeatin + UDP-Glc -> cis-zeatin-9-N-glucoside + UDP
Compartment: cytosol
Where:
  cis-zeatin-9-N-glucoside = 9-(alpha-D-glucosyl)-cis-zeatin

Participating genes (6): GLYMA_11G225500, GLYMA_12G058300, GLYMA_19G187700, LOC100783133, LOC100786860, LOC100796163

Name of the pathway: Cytokinins 9-N-glucoside biosynthesis
Plant Reactome R-GMA-1119375; GO: cytokinin biosynthetic process (GO:0009691)

Part of: Hormone signaling, transport, and metabolism